Biotin biosynthesis in Psychrobacter frigidicola

Class: Cofactor biosynthesis. Proteins placed by automatic annotation (unreviewed entries).

Sub-pathway: 7,8-diaminononanoate from 8-amino-7-oxononanoate (SAM route)
Step 1 of 1: adenosylmethionine--8-amino-7-oxononanoate transaminase (EC 2.6.1.62). Genes: bioA (ES754_08845, A0A5C7A2F2)
  (8S)-8-amino-7-oxononanoate + S-adenosyl-L-methionine = S-adenosyl-4-methylsulfanyl-2-oxobutanoate + (7R,8S)-7,8-diammoniononanoate [RHEA:16861]

Sub-pathway: biotin from 7,8-diaminononanoate
Step 1 of 2: dethiobiotin synthase (EC 6.3.3.3). Genes: bioD (ES754_08850, A0A5C7A1J1)
  (7R,8S)-7,8-diammoniononanoate + CO2 + ATP = (4R,5S)-dethiobiotin + ADP + phosphate + 3 H(+) [RHEA:15805]
  (7R,8S)-8-amino-7-(carboxyamino)nonanoate + ATP = (4R,5S)-dethiobiotin + ADP + phosphate + H(+) [RHEA:63684]
Step 2 of 2: biotin synthase (EC 2.8.1.6). Genes: bioB (ES754_09355, A0A5C6ZZ17)
  (4R,5S)-dethiobiotin + (sulfur carrier)-SH + 2 reduced [2Fe-2S]-[ferredoxin] + 2 S-adenosyl-L-methionine = (sulfur carrier)-H + biotin + 2 5'-deoxyadenosine + 2 L-methionine + 2 oxidized [2Fe-2S]-[ferredoxin] [RHEA:22060]
